Protoheme biosynthesis in Microbacterium protaetiae

Class: Porphyrin-containing compound metabolism. Proteins placed by automatic annotation (unreviewed entries).

Member: coproporphyrin ferrochelatase (EC 4.99.1.9). Genes: cpfC (ET475_04935, A0A4P6EB78)
  Fe-coproporphyrin III + 2 H(+) = coproporphyrin III + Fe(2+) [RHEA:49572]
